A KEGG organism pathway
Organism: Serpentinimonas maccroryi (Prokaryotes > Bacteria > Betaproteobacteria > Serpentinimonas)
Projected from a reference pathway through KEGG orthologs, so not all of it need apply to this organism.

## Reactions
- Selenate => Adenylyl selenate. ATP + Selenate <=> Diphosphate + Adenylyl selenate (R04929, EC 2.7.7.4). Catalysed by sulfate adenylyltransferase subunit 1: SMCB_1073; sulfate adenylyltransferase subunit 2: cysD-1 (SMCB_1072).
- L-Selenocystathionine => Selenohomocysteine. L-Selenocystathionine + H2O <=> Selenohomocysteine + Ammonia + Pyruvate (R04941, EC 4.4.1.13). Catalysed by cysteine-S-conjugate beta-lyase: SMCB_1363.
- Selenohomocysteine => L-Selenomethionine. Selenohomocysteine + 5-Methyltetrahydropteroyltri-L-glutamate <=> L-Selenomethionine + Tetrahydropteroyltri-L-glutamate (R09365, EC 2.1.1.13, 2.1.1.14). Catalysed by 5-methyltetrahydrofolate--homocysteine methyltransferase: SMCB_2373, SMCB_0311; 5-methyltetrahydropteroyltriglutamate--homocysteine methyltransferase: SMCB_0823.
- L-Selenomethionine => Selenomethionyl-tRNA(Met). ATP + L-Selenomethionine + tRNA(Met) <=> AMP + Diphosphate + Selenomethionyl-tRNA(Met) (R04773, EC 6.1.1.10). Catalysed by methionyl-tRNA synthetase: metG (SMCB_1155).
- Selenite => Hydrogen selenide. Hydrogen selenide + 3 NADP+ + 3 H2O <=> Selenite + 3 NADPH + 5 H+ (R03596, EC 1.8.1.9). Catalysed by thioredoxin reductase (NADPH): SMCB_2205, trxB2 (SMCB_1929), SMCB_1075.
- Methylselenic acid => Methaneselenol. 2 NADPH + 2 H+ + Methylselenic acid <=> 2 NADP+ + 2 H2O + Methaneselenol (R09372, EC 1.8.1.9). Catalysed by thioredoxin reductase (NADPH): SMCB_2205, trxB2, SMCB_1075.

This pathway is Selenocompound metabolism - Serpentinimonas maccroryi.
KEGG pathway cbab00450
Class: Metabolism > Metabolism of other amino acids
